D-glycero-D-manno-heptose 7-phosphate biosynthesis in Cupriavidus metallidurans CH34

Class: Carbohydrate biosynthesis. Proteins placed by automatic annotation (unreviewed entries).

Sub-pathway: D-glycero-alpha-D-manno-heptose 7-phosphate and D-glycero-beta-D-manno-heptose 7-phosphate from sedoheptulose 7-phosphate
Step 1 of 1: D-sedoheptulose-7-phosphate isomerase (EC 5.3.1.28). Genes: yraO (Rmet_3429, Q1LHS5)
  2 D-sedoheptulose 7-phosphate = D-glycero-alpha-D-manno-heptose 7-phosphate + D-glycero-beta-D-manno-heptose 7-phosphate [RHEA:27489]
